Propanoyl-CoA degradation in Pseudothauera lacus

Class: Metabolic intermediate metabolism. Proteins placed by automatic annotation (unreviewed entries).

Sub-pathway: succinyl-CoA from propanoyl-CoA
Step 1 of 3: propionyl-CoA carboxylase (EC 6.4.1.3). Genes: accC (C8261_10145, A0A2T4IET0)
  propanoyl-CoA + hydrogencarbonate + ATP = (S)-methylmalonyl-CoA + ADP + phosphate + H(+) [RHEA:23720]
